EMBL GEMs Alkalispirochaeta americana ASpG1: Cofactor and Prosthetic Group Biosynthesis
Organism: Alkalispirochaeta americana ASpG1
66 reactions and 46 genes.
The model file names no subsystems; reactions are grouped by the subsystem or pathway that their identifiers have in BiGG, VMH, KEGG or MetaCyc, so a group may be only a fragment of its pathway.

reaction | equation | compartment | EC | gene rule | PMID
4-amino-4-deoxychorismate synthase | Chorismate + L-Glutamine => 4-amino-4-deoxychorismate + L-Glutamate | cytosol | 2.6.1.85 | WP_076488311.1 | -
4-aminobenzoate synthase | 4-amino-4-deoxychorismate => 4-Aminobenzoate + H+ + Pyruvate | cytosol | 4.1.3.38 | WP_076488309.1 or WP_076488311.1 | -
Dihydrofolate synthase | ATP + Dihydropteroate + L-Glutamate => ADP + 7,8-Dihydrofolate + H+ + Phosphate | cytosol | 6.3.2.17 | WP_076487412.1 | -
Dihydrofolate reductase | 7,8-Dihydrofolate + H+ + NADPH <=> NADP+ + 5,6,7,8-Tetrahydrofolate | cytosol | 1.5.1.3 | - | -
O-Phospho-4-hydroxy-L-threonine:2-oxoglutarate aminotransferase | L-Glutamate + 2-Oxo-3-hydroxy-4-phosphobutanoate <=> 2-Oxoglutarate + O-Phospho-4-hydroxy-L-threonine | cytosol | 2.6.1.52 | WP_076488391.1 | -
4-Hydroxy-L-threonine synthase | H2O + O-Phospho-4-hydroxy-L-threonine => 4-Hydroxy-L-threonine + Phosphate | cytosol | 4.2.3.1 | WP_076488541.1 | -
4-Hydroxy-L-threonine kinase | 4-Hydroxy-L-threonine + ATP => ADP + H+ + O-Phospho-4-hydroxy-L-threonine | cytosol | 2.7.1 | - | -
Pyridoxine 5'-phosphate synthase | 1-deoxy-D-xylulose 5-phosphate + NAD+ + O-Phospho-4-hydroxy-L-threonine => CO2 + H+ + 2 H2O + NADH + Pyridoxine 5'-phosphate + Phosphate | cytosol | - | - | -
Pyridoxine 5-phosphate phosphatase | H2O + Pyridoxine 5'-phosphate => Phosphate + Pyridoxine | cytosol | 3.1.3.74 | WP_076489348.1 or WP_083943600.1 | -
L-aspartate oxidase | L-Aspartate + Ubiquinone-8 => H+ + Iminoaspartate + Ubiquinol-8 | cytosol | - | WP_076488820.1 | -
Quinolinate synthase | Dihydroxyacetone phosphate + Iminoaspartate => 2 H2O + Phosphate + Quinolinate | cytosol | 2.5.1.72 | WP_083943859.1 | -
Nicotinate-nucleotide diphosphorylase (carboxylating) | 2 H+ + 5-Phospho-alpha-D-ribose 1-diphosphate + Quinolinate => CO2 + Nicotinate D-ribonucleotide + Diphosphate | cytosol | 2.4.2.19 | WP_076488821.1 | -
L-aspartate oxidase | L-Aspartate + Fumarate => H+ + Iminoaspartate + Succinate | cytosol | 1.5.99 | WP_076488820.1 | -
L-aspartate oxidase | L-Aspartate + O2 => H+ + Hydrogen peroxide + Iminoaspartate | cytosol | 1.4.3.16 | WP_076488820.1 | -
Biotin synthase | Dethiobiotin + 2 Sulfur <=> Biotin + Hydrogen sulfide | cytosol | 2.8.1.6 | WP_076487914.1 | -
3,4-Dihydroxy-2-butanone-4-phosphate synthase | D-Ribulose 5-phosphate => 3,4-dihydroxy-2-butanone 4-phosphate + Formate + H+ | cytosol | 4.1.99.12 | WP_076488969.1 | -
Riboflavin synthase | 4-(1-D-Ribitylamino)-5-aminouracil + 3,4-dihydroxy-2-butanone 4-phosphate => 6,7-Dimethyl-8-(1-D-ribityl)lumazine + 2 H2O + Phosphate | cytosol | 2.5.1.78 | WP_076488907.1 or (WP_076488907.1 and WP_076488908.1) | -
Riboflavin synthase | 2 6,7-Dimethyl-8-(1-D-ribityl)lumazine => 4-(1-D-Ribitylamino)-5-aminouracil + Riboflavin | cytosol | 2.5.1.9 | WP_076488907.1 and WP_076488908.1 | -
Riboflavin kinase | ATP + Riboflavin => ADP + FMN + H+ | cytosol | 2.7.1.26 | WP_076488317.1 or WP_083943656.1 | -
FMN adenylyltransferase | ATP + FMN + H+ => FAD + Diphosphate | cytosol | 2.7.7.2 | WP_083943656.1 | -
FMN reductase | FMN + H+ + NADH => Reduced FMN + NAD+ | cytosol | 1.5.1.42 | WP_076488605.1 | -
1-Deoxy-D-xylulose kinase | ATP + 1-deoxy-D-xylulose => ADP + 1-deoxy-D-xylulose 5-phosphate + H+ | cytosol | 2.7.1 | WP_076489058.1 | -
Erythrose 4-phosphate dehydrogenase | D-Erythrose 4-phosphate + H2O + NAD+ <=> 4-Phospho-D-erythronate + 2 H+ + NADH | cytosol | 1.2.1.72 | WP_076487656.1 | -
Erythronate 4-phosphate (4per) dehydrogenase | 4-Phospho-D-erythronate + NAD+ <=> H+ + NADH + 2-Oxo-3-hydroxy-4-phosphobutanoate | cytosol | 1.1.1.290 | - | -
GDP diphosphokinase | ATP + GDP => AMP + H+ + Guanosine 3',5'-bis(diphosphate) | cytosol | 2.7.6.5 | WP_076487613.1 | -
Guanosine-3',5'-bis(diphosphate) 3'-diphosphatase | H2O + Guanosine 3',5'-bis(diphosphate) => GDP + Diphosphate | cytosol | 3.1.7.2 | WP_083943653.1 | -
Glutathione oxidoreductase | Oxidized glutathione + H+ + NADPH <=> 2 Reduced glutathione + NADP+ | cytosol | 1.8.1.7 | - | -
GTP cyclohydrolase I | GTP + H2O => 2-Amino-4-hydroxy-6-(erythro-1,2,3-trihydroxypropyl)dihydropteridine triphosphate + Formate + H+ | cytosol | 3.5.4.16 | WP_076487671.1 | -
Dihydroneopterin triphosphate pyrophosphatase | 2-Amino-4-hydroxy-6-(erythro-1,2,3-trihydroxypropyl)dihydropteridine triphosphate + H2O => Dihydroneopterin monophosphate + H+ + Diphosphate | cytosol | 3.6.1.67 | WP_076488845.1 or WP_076489214.1 or WP_076489581.1 or WP_083943678.1 | -
Dihydroneopterin monophosphate dephosphorylase | Dihydroneopterin monophosphate + H2O => Dihydroneopterin + Phosphate | cytosol | 3.6.1.- | WP_076488658.1 or WP_076488845.1 or WP_076489581.1 | -
GTP cyclohydrolase II (25drapp) | GTP + 3 H2O => 2,5-Diamino-6-(ribosylamino)-4-(3H)-pyrimidinone 5'-phosphate + Formate + 2 H+ + Diphosphate | cytosol | 3.5.4.25 | WP_076488969.1 | -
Diaminohydroxyphosphoribosylaminopryrimidine deaminase (25drapp) | 2,5-Diamino-6-(ribosylamino)-4-(3H)-pyrimidinone 5'-phosphate + H+ + H2O => 5-Amino-6-(5'-phosphoribosylamino)uracil + Ammonium | cytosol | 3.5.4.26 | WP_083943884.1 | -
5-amino-6-(5-phosphoribosylamino)uracil reductase | 5-Amino-6-(5'-phosphoribosylamino)uracil + H+ + NADPH => 5-Amino-6-(5'-phosphoribitylamino)uracil + NADP+ | cytosol | 1.1.1.193 | WP_083943884.1 | -
Pyrimidine phosphatase | 5-Amino-6-(5'-phosphoribitylamino)uracil + H2O => 4-(1-D-Ribitylamino)-5-aminouracil + Phosphate | cytosol | 3.1.3.- | - | -
GTP diphosphokinase | ATP + GTP => AMP + Guanosine 3'-diphosphate 5'-triphosphate + H+ | cytosol | 2.7.6.5 | WP_076487613.1 or WP_076489442.1 | -
Guanosine 3'-diphosphate 5'-triphosphate 3'-diphosphatase | Guanosine 3'-diphosphate 5'-triphosphate + H2O => GTP + Diphosphate | cytosol | 3.1.7.2 | WP_083943653.1 | -
Isochorismate synthase | Chorismate <=> Isochorismate | cytosol | 5.4.4.2 | - | -
Isopentenyl-diphosphate D-isomerase | Isopentenyl diphosphate <=> Dimethylallyl diphosphate | cytosol | 5.3.3.2 | WP_076488628.1 | -
Dimethylallyltranstransferase | Dimethylallyl diphosphate + Isopentenyl diphosphate => Geranyl diphosphate + Diphosphate | cytosol | 2.5.1.1 | WP_083943648.1 or WP_083943746.1 | -
Geranyltranstransferase | Geranyl diphosphate + Isopentenyl diphosphate => Farnesyl diphosphate + Diphosphate | cytosol | 2.5.1.10 | WP_076489065.1 or WP_083943648.1 or WP_083943746.1 | -
Octaprenyl pyrophosphate synthase | Farnesyl diphosphate + 5 Isopentenyl diphosphate => All-trans-Octaprenyl diphosphate + 5 Diphosphate | cytosol | 2.5.1.90 | WP_083943746.1 | -
1,4-dihydroxy-2-naphthoate octaprenyltransferase | 1,4-Dihydroxy-2-naphthoate + All-trans-Octaprenyl diphosphate => 2-Demethylmenaquinone 8 + CO2 + H+ + Diphosphate | cytosol | - | WP_076488220.1 | -
S-adenosylmethione:2-demethylmenaquinone methyltransferase | 2-Demethylmenaquinone 8 + S-Adenosyl-L-methionine => S-Adenosyl-L-homocysteine + H+ + Menaquinone 8 | cytosol | - | - | -
L-aspartate oxidase | L-Aspartate + Menaquinone 8 => H+ + Iminoaspartate + Menaquinol 8 | cytosol | - | WP_076488820.1 | -
Hydroxybenzoate octaprenyltransferase | 4-Hydroxybenzoate + All-trans-Octaprenyl diphosphate => 3-Octaprenyl-4-hydroxybenzoate + Diphosphate | cytosol | 2.5.1.39 | - | -
Octaprenyl-hydroxybenzoate decarboxylase | 3-Octaprenyl-4-hydroxybenzoate + H+ => 2-Octaprenylphenol + CO2 | cytosol | 4.1.1.98 | - | -
2-Octaprenylphenol hydroxylase | 2-Octaprenylphenol + 0.5 O2 => 2-Octaprenyl-6-hydroxyphenol | cytosol | - | - | -
Undecaprenyl diphosphate synthase | Farnesyl diphosphate + 8 Isopentenyl diphosphate => 8 Diphosphate + Undecaprenyl diphosphate | cytosol | 2.5.1, 2.5.1.31, 2.5.1. | WP_076487897.1 | -
NAD diphosphatase | H2O + NAD+ => AMP + 2 H+ + NMN | cytosol | 3.6.1.9 | WP_076487617.1 or WP_076488057.1 | -
Nicotinamide-nucleotide adenylyltransferase | ATP + H+ + NMN => NAD+ + Diphosphate | cytosol | 2.7.7.18 | WP_076488259.1 or WP_076488920.1 or WP_083943711.1 | -
NAD kinase | ATP + NAD+ => ADP + H+ + NADP+ | cytosol | 2.7.1.23 | WP_076487794.1 | -
Nicotinamidase | H2O + Nicotinamide => Nicotinate + Ammonium | cytosol | 3.5.1.19 | WP_076488136.1 | -
Nicotinic acid mononucleotide pyrophosphorylase | ATP + H2O + Nicotinate + 5-Phospho-alpha-D-ribose 1-diphosphate => ADP + Nicotinate D-ribonucleotide + Phosphate + Diphosphate | cytosol | 6.3.4.21 | WP_094336508.1 | -
Pantetheine-phosphate adenylyltransferase | ATP + H+ + Pantetheine 4'-phosphate => Dephospho-CoA + Diphosphate | cytosol | 2.7.7.3 | WP_094336563.1 | -
Dephospho-CoA kinase | ATP + Dephospho-CoA => ADP + CoA + H+ | cytosol | 2.7.1.24 | WP_083943865.1 | -
Pyridoxal kinase | ATP + Pyridoxal => ADP + H+ + Pyridoxal 5'-phosphate | cytosol | 2.7.1.35 | - | -
D-alanine transaminase | D-Alanine + Pyridoxal 5'-phosphate => Pyridoxamine 5'-phosphate + Pyruvate | cytosol | - | WP_076487549.1 | -
Hypothetical enyme | H2O + Pyridoxamine 5'-phosphate => Phosphate + Pyridoxamine | cytosol | 3.1.3.74 | WP_076489348.1 or WP_083943600.1 | -
Pyridoxamine 5'-phosphate oxidase | H2O + O2 + Pyridoxamine 5'-phosphate => Hydrogen peroxide + Ammonium + Pyridoxal 5'-phosphate | cytosol | 1.4.3.5 | - | -
Alanine transaminase | L-Alanine + Pyridoxal 5'-phosphate => Pyridoxamine 5'-phosphate + Pyruvate | cytosol | - | WP_076487549.1 | -
Ribosylnicotinamide kinase | ATP + N Ribosylnicotinamide C11H15N2O5 => ADP + H+ + NMN | cytosol | 2.7.1.22 | WP_083943711.1 | -
O-succinylbenzoate-CoA synthase | 2-Succinyl-6-hydroxy-2,4-cyclohexadiene-1-carboxylate => H2O + O-Succinylbenzoate | cytosol | 4.2.1.113 | - | -
O-succinylbenzoate-CoA ligase | ATP + CoA + O-Succinylbenzoate => AMP + Diphosphate + O-Succinylbenzoyl-CoA | cytosol | 6.2.1.26 | - | -
Naphthoate synthase | O-Succinylbenzoyl-CoA => CoA + 1,4-Dihydroxy-2-naphthoate | cytosol | 4.1.3.36 | - | -
Thiamine kinase | ATP + Thiamin => ADP + H+ + Thiamin monophosphate | cytosol | 2.7.1.89 | - | -
Thiamine-phosphate kinase | ATP + Thiamin monophosphate => ADP + Thiamine diphosphate | cytosol | 2.7.4.16 | - | -